One subsystem of phaeogem Chrysoparadoxa australica, a genome-scale metabolic model of Chrysoparadoxa australica: 3 reactions and 18 genes.

1. inositol-1,3,4,5-tetrakisphosphate 5-phosphatase
   H2O + D-myo-inositol (1,4,5)-trisphosphate → D-myo-inositol (1,4)-bisphosphate + phosphate  (cytosol)
   Genes: (C_australica_Contig_1230_2_2) or (C_australica_Contig_205_3_1) or (C_australica_Contig_205_4_1) or (C_australica_Contig_205_2_1) or (C_australica_Contig_1822_1_14) or (C_australica_Contig_2116_1_4) or (C_australica_Contig_220_16_1)

2. inositol-1,4-bisphosphate 1-phosphatase
   D-myo-inositol (1,4)-bisphosphate + H2O → phosphate + 1D-myo-inositol 4-monophosphate  (cytosol)
   Genes: (C_australica_Contig_618_3_9) or (C_australica_Contig_1510_5_1) or (C_australica_Contig_1155_4_1) or (C_australica_Contig_9627_1_1) or (C_australica_Contig_5341_1_1 and C_australica_Contig_9627_1_1 and C_australica_Contig_1155_4_1)

3. myo-Inositol 4-phosphate phosphahydrolase
   1D-myo-inositol 4-monophosphate + H2O → myo-inositol + phosphate  (cytosol)
   Genes: (C_australica_Contig_34_12_1) or (C_australica_Contig_955_1_2) or (C_australica_Contig_1510_5_1) or (C_australica_Contig_2533_1_1 and C_australica_Contig_16323_1_1) or (C_australica_Contig_4889_1_1) or (C_australica_Contig_2915_2_1) or (C_australica_Contig_9627_1_1)

Subsystem: D-myo-inositol (1,4,5)-trisphosphate degradation